MapMan bin: Lipid metabolism > lipid droplet-associated activities > lipid droplet biogenesis factor (SEIPIN)
Species: Acer truncatum
Database: MapMan bin assignment (PLAZA 5.0)
Identifier: 5.9.1
Parent bin: Lipid metabolism > lipid droplet-associated activities

Genes assigned to this bin (2):
- Atru.chr10.1518
- Atru.chr12.2088
